Organism: Megasphaera geminata F0357. Proteins placed by automatic annotation (unreviewed entries).

Member. Genes: HMPREF0080_01663 (G9YJ19)
  butanoate + acetyl-CoA = butanoyl-CoA + acetate [RHEA:30071]
Other members. Genes: HMPREF0080_00857 (G9YGT7), HMPREF0080_00945 (G9YH20), HMPREF0080_01214 (G9YHT0)

Pathway: butanoate metabolism (lipid metabolism) in Megasphaera geminata F0357.
